Pathway: Vancomycin resistance - Pseudoalteromonas piscicida
KEGG pathway ppis01502
Organism: Pseudoalteromonas piscicida (Prokaryotes > Bacteria > other Gammaproteobacteria > Pseudoalteromonas)
Projected from a reference pathway through KEGG orthologs, so not all of it need apply to this organism.
Class: Human Diseases > Drug resistance: antimicrobial

Genes:
B1L02_14840: D-alanine--D-alanine ligase [K01921; EC 6.3.2.4]
alr (B1L02_15305): alanine racemase [K01775; EC 5.1.1.1]
murF (B1L02_14870): UDP-N-acetylmuramoyl-tripeptide--D-alanyl-D-alanine ligase [K01929; EC 6.3.2.10]
B1L02_14865: phospho-N-acetylmuramoyl-pentapeptide-transferase [K01000; EC 2.7.8.13]
murG (B1L02_14850): undecaprenyldiphospho-muramoylpentapeptide beta-N-acetylglucosaminyltransferase [K02563; EC 2.4.1.227]
